# alpha-Linolenic acid metabolism - Flavobacterium ammonificans
KEGG pathway fao00592
Organism: Flavobacterium ammonificans (Prokaryotes > Bacteria > Bacteroidota > Flavobacterium)
Derived from the reference map by orthology, which does not show that the pathway is active here.
Class: Metabolism > Lipid metabolism

Reactions
* 3-Oxo-OPC8-CoA => OPC6-CoA. OPC6-CoA + Acetyl-CoA <=> CoA + 3-Oxo-OPC8-CoA (R07891, EC 2.3.1.16). Catalysed by acetyl-CoA acyltransferase: SHINM13_13440.
* 3-Oxo-OPC6-CoA => OPC4-CoA. OPC4-CoA + Acetyl-CoA <=> CoA + 3-Oxo-OPC6-CoA (R07895, EC 2.3.1.16). Catalysed by acetyl-CoA acyltransferase: SHINM13_13440.
* 3-Oxo-OPC4-CoA => (+)-7-Isojasmonic acid CoA. (+)-7-Isojasmonic acid CoA + Acetyl-CoA <=> CoA + 3-Oxo-OPC4-CoA (R07899, EC 2.3.1.16). Catalysed by acetyl-CoA acyltransferase: SHINM13_13440.
